L-arginine biosynthesis in Tabrizicola oligotrophica

Class: Amino-acid biosynthesis. Proteins placed by automatic annotation (unreviewed entries).

Sub-pathway: N(2)-acetyl-L-ornithine from L-glutamate
Step 1 of 4: amino-acid N-acetyltransferase (EC 2.3.1.1); glutamate N-acetyltransferase (EC 2.3.1.35). Genes: argJ (G4Z14_06945, A0A6M0QTR3)
  L-glutamate + acetyl-CoA = N-acetyl-L-glutamate + CoA + H(+) [RHEA:24292]
  N(2)-acetyl-L-ornithine + L-glutamate = N-acetyl-L-glutamate + L-ornithine [RHEA:15349]
Step 2 of 4: acetylglutamate kinase (EC 2.7.2.8). Genes: argB (G4Z14_13070, A0A6M0QW69)
  N-acetyl-L-glutamate + ATP = N-acetyl-L-glutamyl 5-phosphate + ADP [RHEA:14629]
Step 3 of 4: N-acetyl-gamma-glutamyl-phosphate reductase (EC 1.2.1.38). Genes: argC (G4Z14_02895, A0A6M0QQ16)
  N-acetyl-L-glutamate 5-semialdehyde + phosphate + NADP(+) = N-acetyl-L-glutamyl 5-phosphate + NADPH + H(+) [RHEA:21588]
Step 4 of 4: acetylornithine transaminase (EC 2.6.1.11). Genes: argD (G4Z14_11500, A0A6M0QW76)
  N(2)-acetyl-L-ornithine + 2-oxoglutarate = N-acetyl-L-glutamate 5-semialdehyde + L-glutamate [RHEA:18049]

Sub-pathway: carbamoyl phosphate from bicarbonate
Step 1 of 1: carbamoyl-phosphate synthase (glutamine-hydrolyzing) (EC 6.3.5.5). Genes: carA (G4Z14_16715, A0A6M0QYM3)
  hydrogencarbonate + L-glutamine + 2 ATP + H2O = carbamoyl phosphate + L-glutamate + 2 ADP + phosphate + 2 H(+) [RHEA:18633]
  L-glutamine + H2O = L-glutamate + NH4(+) [RHEA:15889]
Step 1 of 1: carbamoyl-phosphate synthase (glutamine-hydrolyzing) (EC 6.3.5.5); carbamoyl-phosphate synthase (ammonia) (EC 6.3.4.16). Genes: carB (G4Z14_08790, A0A6M0QUS4)
  hydrogencarbonate + L-glutamine + 2 ATP + H2O = carbamoyl phosphate + L-glutamate + 2 ADP + phosphate + 2 H(+) [RHEA:18633]
  hydrogencarbonate + NH4(+) + 2 ATP = carbamoyl phosphate + 2 ADP + phosphate + 2 H(+) [RHEA:18029]

Sub-pathway: L-arginine from L-ornithine and carbamoyl phosphate
Step 2 of 3: argininosuccinate synthase (EC 6.3.4.5). Genes: argG (G4Z14_08000, A0A6M0QRT0)
  L-citrulline + L-aspartate + ATP = 2-(N(omega)-L-arginino)succinate + AMP + diphosphate + H(+) [RHEA:10932]
Step 3 of 3: argininosuccinate lyase (EC 4.3.2.1). Genes: argH (G4Z14_09405, A0A6M0QVL5)
  2-(N(omega)-L-arginino)succinate = fumarate + L-arginine [RHEA:24020]
